Pathway: Cysteine and methionine metabolism - Adelges cooleyi (spruce gall adelgid)
KEGG pathway acoo00270
Organism: Adelges cooleyi (spruce gall adelgid) (Eukaryotes > Animals > Insects > other Insecta)
The steps and any description are KEGG's general ones. This genome's genes are matched to them by orthology.
Class: Metabolism > Amino acid metabolism

Methionine degradation (module M00035, complete in this genome)
Step 1: L-Methionine => S-Adenosyl-L-methionine. Orthophosphate + Diphosphate + S-Adenosyl-L-methionine <=> ATP + L-Methionine + H2O (R00177, EC 2.5.1.6). Catalysed by S-adenosylmethionine synthetase: 126833519, Sam-S (126843760).
Step 2: S-Adenosyl-L-methionine => S-Adenosyl-L-homocysteine. S-Adenosyl-L-methionine + DNA cytosine <=> S-Adenosyl-L-homocysteine + 5-Methylcytosine in DNA (R04858, EC 2.1.1.37). Catalysed by DNA (cytosine-5)-methyltransferase 1: 126843318.
Step 3: S-Adenosyl-L-homocysteine => L-Homocysteine. S-Adenosyl-L-homocysteine + H2O <=> Adenosine + L-Homocysteine (R00192, EC 3.13.2.1). Catalysed by adenosylhomocysteinase: 126840649, Ahcy (126845689).
Step 4: L-Serine + L-Homocysteine => L-Cystathionine. L-Serine + L-Homocysteine <=> L-Cystathionine + H2O (R01290, EC 4.2.1.22). Catalysed by cystathionine beta-synthase: 126844879.

Methionine salvage pathway (module M00034, partly present)
Step 1: L-Methionine => S-Adenosyl-L-methionine. Reaction R00177 (126833519, Sam-S), as in step 1 of module M00035.
Step 2: S-Adenosyl-L-methionine => S-Adenosylmethioninamine. S-Adenosyl-L-methionine + H+ <=> S-Adenosylmethioninamine + CO2 (R00178, EC 4.1.1.50). Catalysed by S-adenosylmethionine decarboxylase: SamDC (126835828).
Step 3: S-Adenosylmethioninamine => 5'-Methylthioadenosine. S-Adenosylmethioninamine + Putrescine <=> 5'-Methylthioadenosine + Spermidine (R01920, EC 2.5.1.16). Catalysed by spermidine synthase: 126833949, 126843714.
Step 4: 5'-Methylthioadenosine => 5-Methylthio-D-ribose. Reaction R01401. No gene is listed for this step.
Step 5: 5-Methylthio-D-ribose => S-Methyl-5-thio-D-ribose 1-phosphate. Reaction R04143. No gene is listed for this step.
  Alternative to steps 4-5: 5'-Methylthioadenosine => S-Methyl-5-thio-D-ribose 1-phosphate. 5'-Methylthioadenosine + Orthophosphate <=> Adenine + S-Methyl-5-thio-D-ribose 1-phosphate (R01402, EC 2.4.2.28). Catalysed by 5'-methylthioadenosine phosphorylase: 126845909.
Step 6: S-Methyl-5-thio-D-ribose 1-phosphate <=> S-Methyl-5-thio-D-ribulose 1-phosphate (R04420, EC 5.3.1.23). Catalysed by methylthioribose-1-phosphate isomerase: 126841104.
Step 7: S-Methyl-5-thio-D-ribulose 1-phosphate => 2,3-Diketo-5-methylthiopentyl-1-phosphate. S-Methyl-5-thio-D-ribulose 1-phosphate <=> 2,3-Diketo-5-methylthiopentyl-1-phosphate + H2O (R07392, EC 4.2.1.109). Catalysed by methylthioribulose-1-phosphate dehydratase: 126843816.
Step 8: 2,3-Diketo-5-methylthiopentyl-1-phosphate => 2-Hydroxy-3-keto-5-methylthiopentenyl-1-phosphate. Reaction R07393. No gene is listed for this step.
Step 9: 2-Hydroxy-3-keto-5-methylthiopentenyl-1-phosphate => 1,2-Dihydroxy-5-(methylthio)pent-1-en-3-one. Reaction R07394. No gene is listed for this step.
  Alternative to steps 8-9: 2,3-Diketo-5-methylthiopentyl-1-phosphate => 1,2-Dihydroxy-5-(methylthio)pent-1-en-3-one. 2,3-Diketo-5-methylthiopentyl-1-phosphate + H2O <=> 1,2-Dihydroxy-5-(methylthio)pent-1-en-3-one + Orthophosphate (R07395, EC 3.1.3.77). Catalysed by enolase-phosphatase E1: Enoph (126839933).
Step 10: 1,2-Dihydroxy-5-(methylthio)pent-1-en-3-one => 4-Methylthio-2-oxobutanoic acid. 1,2-Dihydroxy-5-(methylthio)pent-1-en-3-one + Oxygen <=> 4-Methylthio-2-oxobutanoic acid + Formate (R07364, EC 1.13.11.54). Catalysed by 1,2-dihydroxy-3-keto-5-methylthiopentene dioxygenase: Adi1 (126846599).
Step 11: 4-Methylthio-2-oxobutanoic acid => L-Methionine. Reaction R07396 or R12507. No gene is listed for this step.

Further reactions
  L-Cystathionine => L-Homocysteine. L-Cystathionine + H2O <=> L-Homocysteine + Ammonia + Pyruvate (R01286, EC 4.4.1.13). Catalysed by kynurenine---oxoglutarate transaminase / cysteine-S-conjugate beta-lyase / glutamine---phenylpyruvate transaminase: Kyat (126844953), 126844954.
  L-Cystathionine <=> L-Cysteine. L-Cystathionine + H2O <=> L-Cysteine + Ammonia + 2-Oxobutanoate (R01001, EC 4.4.1.1). Catalysed by cystathionine gamma-lyase: Cth (126836253), 126836254.
  1,2-Dihydroxy-5-(methylthio)pent-1-en-3-one => 3-(Methylthio)propanoate. 1,2-Dihydroxy-5-(methylthio)pent-1-en-3-one + Oxygen <=> 3-(Methylthio)propanoate + Formate + CO (R07363, EC 1.13.11.53). Catalysed by 1,2-dihydroxy-3-keto-5-methylthiopentene dioxygenase: Adi1.
  L-Homocysteine => L-Methionine. S-Methyl-L-methionine + L-Homocysteine <=> 2 L-Methionine (R11063, EC 2.1.1.10). Catalysed by homocysteine S-methyltransferase: 126842344.
  2-Oxobutanoate <=> (S)-2-Aminobutanoate. (S)-2-Aminobutanoate + 2-Oxoglutarate <=> 2-Oxobutanoate + L-Glutamate (R10991, EC 2.6.1.42). Catalysed by branched-chain amino acid aminotransferase: Bcat (126846754).
  (S)-2-Aminobutanoate => gamma-L-Glutamyl-L-2-aminobutyrate. ATP + L-Glutamate + (S)-2-Aminobutanoate <=> ADP + Orthophosphate + gamma-L-Glutamyl-L-2-aminobutyrate (R10993, EC 6.3.2.2). Catalysed by glutamate---cysteine ligase catalytic subunit: Gclc (126840648); glutamate---cysteine ligase regulatory subunit: Gclm (126845895).
  gamma-L-Glutamyl-L-2-aminobutyrate => Ophthalmate. ATP + gamma-L-Glutamyl-L-2-aminobutyrate + Glycine <=> ADP + Orthophosphate + Ophthalmate (R10994, EC 6.3.2.3). Catalysed by glutathione synthase: 126840407.
  2-Oxobutanoate <=> (S)-2-Aminobutanoate. L-Alanine + 2-Oxobutanoate <=> Pyruvate + (S)-2-Aminobutanoate (R10992, EC 2.6.1.44). Catalysed by alanine-glyoxylate transaminase / (R)-3-amino-2-methylpropionate-pyruvate transaminase: 126833877.
  L-Cysteine <=> Pyruvate. L-Cysteine + H2O <=> Hydrogen sulfide + Pyruvate + Ammonia (R00782, EC 4.4.1.1, 4.4.1.13). Catalysed by kynurenine---oxoglutarate transaminase / cysteine-S-conjugate beta-lyase / glutamine---phenylpyruvate transaminase: Kyat, 126844954; cystathionine gamma-lyase: Cth, 126836254.
  L-Cysteine => 3-Sulfino-L-alanine. L-Cysteine + Oxygen <=> 3-Sulfino-L-alanine (R00893, EC 1.13.11.20). Catalysed by cysteine dioxygenase: 126838778.
  3-Sulfino-L-alanine => 3-Sulfinylpyruvate. 3-Sulfino-L-alanine + 2-Oxoglutarate <=> 3-Sulfinylpyruvate + L-Glutamate (R02619, EC 2.6.1.1). Catalysed by aspartate aminotransferase, cytoplasmic: 126840472, Got1 (126843456); aspartate aminotransferase, mitochondrial: Got2 (126839376).
  L-Cysteine <=> Mercaptopyruvate. L-Cysteine + 2-Oxoglutarate <=> Mercaptopyruvate + Glutamate (R00896, EC 2.6.1.1). Catalysed by aspartate aminotransferase, cytoplasmic: 126840472, Got1; aspartate aminotransferase, mitochondrial: Got2.
  L-Cysteate <=> 3-Sulfopyruvate. L-Cysteate + 2-Oxoglutarate <=> 3-Sulfopyruvate + L-Glutamate (R02433, EC 2.6.1.1). Catalysed by aspartate aminotransferase, cytoplasmic: 126840472, Got1; aspartate aminotransferase, mitochondrial: Got2.
  L-Cystine => Thiocysteine. L-Cystine + H2O <=> Pyruvate + Ammonia + Thiocysteine (R02408, EC 4.4.1.1, 4.4.1.13). Catalysed by kynurenine---oxoglutarate transaminase / cysteine-S-conjugate beta-lyase / glutamine---phenylpyruvate transaminase: Kyat, 126844954; cystathionine gamma-lyase: Cth, 126836254.
  O-Phospho-L-serine <=> 3-Phosphonooxypyruvate. O-Phospho-L-serine + 2-Oxoglutarate <=> 3-Phosphonooxypyruvate + L-Glutamate (R04173, EC 2.6.1.52). Catalysed by phosphoserine aminotransferase: 126832929.
  3-Phosphonooxypyruvate <=> 3-Phospho-D-glycerate. 3-Phospho-D-glycerate + NAD+ <=> 3-Phosphonooxypyruvate + NADH + H+ (R01513, EC 1.1.1.95). Catalysed by D-3-phosphoglycerate dehydrogenase / 2-oxoglutarate reductase: 126839317.
  (2R)-3-Sulfolactate <=> 3-Sulfopyruvate. (2R)-3-Sulfolactate + NAD+ <=> 3-Sulfopyruvate + NADH + H+ (R07136, EC 1.1.1.37). Catalysed by malate dehydrogenase: Mdh1 (126835098); malate dehydrogenase: 126836843, 126847191.

Modules complete in this genome
  Methionine degradation (M00035)
  Cysteine biosynthesis, homocysteine + serine => cysteine (M00338)
